Organism: Pedobacter endophyticus. Proteins placed by automatic annotation (unreviewed entries).

Other members. Genes: lspA (IZT61_10225, A0A7S9L343), lspA (IZT61_16000, A0A7U3Q4R4)

Pathway: lipoprotein biosynthesis (signal peptide cleavage) (protein modification) in Pedobacter endophyticus.
